Organism: Chitinophaga niabensis. Proteins placed by automatic annotation (unreviewed entries).

Sub-pathway: L-threonine from L-aspartate
Step 1 of 5: aspartate kinase (EC 2.7.2.4). Genes: SAMN04488055_1867 (A0A1N6EW72), SAMN04488055_5307 (A0A1N6K8H9)
  L-aspartate + ATP = 4-phospho-L-aspartate + ADP [RHEA:23776]
Step 1 of 5: aspartate kinase (EC 2.7.2.4); homoserine dehydrogenase (EC 1.1.1.3). Genes: SAMN04488055_1902 (A0A1N6EY58)
  L-aspartate + ATP = 4-phospho-L-aspartate + ADP [RHEA:23776]
  L-homoserine + NAD(+) = L-aspartate 4-semialdehyde + NADH + H(+) [RHEA:15757]
  L-homoserine + NADP(+) = L-aspartate 4-semialdehyde + NADPH + H(+) [RHEA:15761]
Step 2 of 5: aspartate-semialdehyde dehydrogenase (EC 1.2.1.11). Genes: asd (SAMN04488055_4477, A0A1N6JUS3)
  L-aspartate 4-semialdehyde + phosphate + NADP(+) = 4-phospho-L-aspartate + NADPH + H(+) [RHEA:24284]
Step 3 of 5: homoserine dehydrogenase (EC 1.1.1.3). Genes: SAMN04488055_5771 (A0A1N6KG75)
  L-homoserine + NADP(+) = L-aspartate 4-semialdehyde + NADPH + H(+) [RHEA:15761]
Step 4 of 5: homoserine kinase (EC 2.7.1.39). Genes: thrB (SAMN04488055_1903, A0A1N6EYH7)
  L-homoserine + ATP = O-phospho-L-homoserine + ADP + H(+) [RHEA:13985]
Step 5 of 5: threonine synthase (EC 4.2.3.1). Genes: SAMN04488055_1904 (A0A1N6EYF0)
  O-phospho-L-homoserine + H2O = L-threonine + phosphate [RHEA:10840]

Pathway: L-threonine biosynthesis (amino-acid biosynthesis) in Chitinophaga niabensis.
